OGLUM03G01750 targets (part 1 of 7)
Oryza glumaepatula, PlantRegMap

Method: promoter scan with the factor's binding motif, no further support

Genes with the motif in their promoter (12878):
EPlOGLuG00000000014, EPlOGLuG00000000016, EPlOGLuG00000000019, EPlOGLuG00000000023, EPlOGLuG00000000038, EPlOGLuG00000000040, EPlOGLuG00000000043, EPlOGLuG00000000044, EPlOGLuG00000000046, EPlOGLuG00000000047, EPlOGLuG00000000048, EPlOGLuG00000000050, EPlOGLuG00000000053, EPlOGLuG00000000058, EPlOGLuG00000000065, EPlOGLuG00000000067, EPlOGLuG00000000080, EPlOGLuG00000000081, EPlOGLuG00000000084, EPlOGLuG00000000085, EPlOGLuG00000000088, EPlOGLuG00000000090, EPlOGLuG00000000095, EPlOGLuG00000000098, EPlOGLuG00000000102,
EPlOGLuG00000000103, EPlOGLuG00000000104, EPlOGLuG00000000105, EPlOGLuG00000000111, EPlOGLuG00000000112, EPlOGLuG00000000114, EPlOGLuG00000000116, EPlOGLuG00000000117, EPlOGLuG00000000119, EPlOGLuG00000000120, EPlOGLuG00000000124, EPlOGLuG00000000125, EPlOGLuG00000000126, EPlOGLuG00000000127, EPlOGLuG00000000130, EPlOGLuG00000000132, EPlOGLuG00000000133, EPlOGLuG00000000135, EPlOGLuG00000000144, EPlOGLuG00000000146, EPlOGLuG00000000153, EPlOGLuG00000000159, EPlOGLuG00000000165, EPlOGLuG00000000169, EPlOGLuG00000000171,
EPlOGLuG00000000172, EPlOGLuG00000000173, EPlOGLuG00000000175, EPlOGLuG00000000179, EPlOGLuG00000000180, EPlOGLuG00000000181, EPlOGLuG00000000184, EPlOGLuG00000000186, EPlOGLuG00000000187, EPlOGLuG00000000188, EPlOGLuG00000000190, EPlOGLuG00000000192, EPlOGLuG00000000193, EPlOGLuG00000000195, EPlOGLuG00000000196, EPlOGLuG00000000197, EPlOGLuG00000000198, EPlOGLuG00000000202, EPlOGLuG00000000203, EPlOGLuG00000000205, EPlOGLuG00000000206, EPlOGLuG00000000210, EPlOGLuG00000000212, EPlOGLuG00000000214, EPlOGLuG00000000215,
EPlOGLuG00000000216, EPlOGLuG00000000230, EPlOGLuG00000000231, EPlOGLuG00000000238, EPlOGLuG00000000244, EPlOGLuG00000000245, EPlOGLuG00000000249, EPlOGLuG00000000252, EPlOGLuG00000000255, EPlOGLuG00000000256, EPlOGLuG00000000258, EPlOGLuG00000000260, EPlOGLuG00000000264, EPlOGLuG00000000265, EPlOGLuG00000000266, EPlOGLuG00000000267, EPlOGLuG00000000268, EPlOGLuG00000000269, EPlOGLuG00000000271, EPlOGLuG00000000273, EPlOGLuG00000000276, EPlOGLuG00000000277, EPlOGLuG00000000279, EPlOGLuG00000000281, EPlOGLuG00000000284,
EPlOGLuG00000000286, EPlOGLuG00000000288, EPlOGLuG00000000290, EPlOGLuG00000000292, EPlOGLuG00000000293, EPlOGLuG00000000301, EPlOGLuG00000000326, EPlOGLuG00000000368, EPlOGLuG00000000369, EPlOGLuG00000000370, EPlOGLuG00000000373, EPlOGLuG00000000381, EPlOGLuG00000000385, EPlOGLuG00000000391, EPlOGLuG00000000397, EPlOGLuG00000000403, EPlOGLuG00000000405, EPlOGLuG00000000411, EPlOGLuG00000000415, EPlOGLuG00000000417, EPlOGLuG00000000422, EPlOGLuG00000000423, EPlOGLuG00000000434, EPlOGLuG00000000437, EPlOGLuG00000000439,
EPlOGLuG00000000443, EPlOGLuG00000000444, EPlOGLuG00000000448, EPlOGLuG00000000449, EPlOGLuG00000000450, EPlOGLuG00000000453, EPlOGLuG00000000456, EPlOGLuG00000000458, EPlOGLuG00000000459, EPlOGLuG00000000472, EPlOGLuG00000000475, EPlOGLuG00000000476, EPlOGLuG00000000481, EPlOGLuG00000000482, EPlOGLuG00000000484, EPlOGLuG00000000485, EPlOGLuG00000000486, EPlOGLuG00000000492, EPlOGLuG00000000500, EPlOGLuG00000000503, EPlOGLuG00000000512, EPlOGLuG00000000521, EPlOGLuG00000000526, EPlOGLuG00000000533, EPlOGLuG00000000538,
EPlOGLuG00000000539, EPlOGLuG00000000542, EPlOGLuG00000000545, EPlOGLuG00000000546, EPlOGLuG00000000548, EPlOGLuG00000000549, EPlOGLuG00000000554, EPlOGLuG00000000563, EPlOGLuG00000000566, EPlOGLuG00000000570, EPlOGLuG00000000571, EPlOGLuG00000000575, EPlOGLuG00000000577, EPlOGLuG00000000580, EPlOGLuG00000000581, EPlOGLuG00000000582, EPlOGLuG00000000583, EPlOGLuG00000000584, EPlOGLuG00000000585, EPlOGLuG00000000586, EPlOGLuG00000000588, EPlOGLuG00000000592, EPlOGLuG00000000596, EPlOGLuG00000000597, EPlOGLuG00000000601,
EPlOGLuG00000000602, EPlOGLuG00000000603, EPlOGLuG00000000604, EPlOGLuG00000000605, EPlOGLuG00000000608, EPlOGLuG00000000609, EPlOGLuG00000000613, EPlOGLuG00000000614, EPlOGLuG00000000615, EPlOGLuG00000000616, EPlOGLuG00000000619, EPlOGLuG00000000620, EPlOGLuG00000000627, EPlOGLuG00000000629, EPlOGLuG00000000633, EPlOGLuG00000000634, EPlOGLuG00000000635, EPlOGLuG00000000642, EPlOGLuG00000000643, EPlOGLuG00000000646, EPlOGLuG00000000651, EPlOGLuG00000000681, EPlOGLuG00000000692, EPlOGLuG00000000701, EPlOGLuG00000000709,
EPlOGLuG00000000710, EPlOGLuG00000000712, EPlOGLuG00000000717, EPlOGLuG00000000719, EPlOGLuG00000000724, EPlOGLuG00000000725, EPlOGLuG00000000728, EPlOGLuG00000000731, EPlOGLuG00000000734, EPlOGLuG00000000735, EPlOGLuG00000000736, EPlOGLuG00000000743, EPlOGLuG00000000766, EPlOGLuG00000000769, EPlOGLuG00000000774, EPlOGLuG00000000781, EPlOGLuG00000000782, EPlOGLuG00000000783, EPlOGLuG00000000784, EPlOGLuG00000000787, EPlOGLuG00000000788, EPlOGLuG00000000792, EPlOGLuG00000000795, EPlOGLuG00000000805, EPlOGLuG00000000840,
EPlOGLuG00000000843, EPlOGLuG00000000845, EPlOGLuG00000000846, EPlOGLuG00000000847, EPlOGLuG00000000848, EPlOGLuG00000000856, EPlOGLuG00000000857, EPlOGLuG00000000858, EPlOGLuG00000000859, EPlOGLuG00000000871, EPlOGLuG00000000884, EPlOGLuG00000000887, EPlOGLuG00000000888, EPlOGLuG00000000891, EPlOGLuG00000000892, EPlOGLuG00000000899, EPlOGLuG00000000901, EPlOGLuG00000000903, EPlOGLuG00000000907, EPlOGLuG00000000908, EPlOGLuG00000000911, EPlOGLuG00000000912, EPlOGLuG00000000914, EPlOGLuG00000000915, EPlOGLuG00000000916,
EPlOGLuG00000000918, EPlOGLuG00000000920, EPlOGLuG00000000921, EPlOGLuG00000000922, EPlOGLuG00000000923, EPlOGLuG00000000924, EPlOGLuG00000000925, EPlOGLuG00000000926, EPlOGLuG00000000928, EPlOGLuG00000000930, EPlOGLuG00000000931, EPlOGLuG00000000935, EPlOGLuG00000000940, EPlOGLuG00000000943, EPlOGLuG00000000944, EPlOGLuG00000000946, EPlOGLuG00000000950, EPlOGLuG00000000953, EPlOGLuG00000000956, EPlOGLuG00000000961, EPlOGLuG00000000963, EPlOGLuG00000000968, EPlOGLuG00000000970, EPlOGLuG00000000971, EPlOGLuG00000000973,
EPlOGLuG00000000974, EPlOGLuG00000000977, EPlOGLuG00000000982, EPlOGLuG00000000987, EPlOGLuG00000000988, EPlOGLuG00000000994, EPlOGLuG00000000995, EPlOGLuG00000001003, EPlOGLuG00000001005, EPlOGLuG00000001008, EPlOGLuG00000001009, EPlOGLuG00000001012, EPlOGLuG00000001014, EPlOGLuG00000001021, EPlOGLuG00000001027, EPlOGLuG00000001030, EPlOGLuG00000001031, EPlOGLuG00000001032, EPlOGLuG00000001034, EPlOGLuG00000001035, EPlOGLuG00000001046, EPlOGLuG00000001049, EPlOGLuG00000001052, EPlOGLuG00000001053, EPlOGLuG00000001054,
EPlOGLuG00000001055, EPlOGLuG00000001066, EPlOGLuG00000001067, EPlOGLuG00000001069, EPlOGLuG00000001072, EPlOGLuG00000001073, EPlOGLuG00000001079, EPlOGLuG00000001081, EPlOGLuG00000001087, EPlOGLuG00000001094, EPlOGLuG00000001095, EPlOGLuG00000001096, EPlOGLuG00000001100, EPlOGLuG00000001101, EPlOGLuG00000001102, EPlOGLuG00000001105, EPlOGLuG00000001108, EPlOGLuG00000001114, EPlOGLuG00000001126, EPlOGLuG00000001144, EPlOGLuG00000001145, EPlOGLuG00000001146, EPlOGLuG00000001147, EPlOGLuG00000001158, EPlOGLuG00000001171,
EPlOGLuG00000001172, EPlOGLuG00000001176, EPlOGLuG00000001177, EPlOGLuG00000001180, EPlOGLuG00000001183, EPlOGLuG00000001189, EPlOGLuG00000001193, EPlOGLuG00000001199, EPlOGLuG00000001202, EPlOGLuG00000001208, EPlOGLuG00000001213, EPlOGLuG00000001216, EPlOGLuG00000001223, EPlOGLuG00000001226, EPlOGLuG00000001233, EPlOGLuG00000001237, EPlOGLuG00000001238, EPlOGLuG00000001244, EPlOGLuG00000001245, EPlOGLuG00000001253, EPlOGLuG00000001254, EPlOGLuG00000001261, EPlOGLuG00000001262, EPlOGLuG00000001265, EPlOGLuG00000001266,
EPlOGLuG00000001272, EPlOGLuG00000001273, EPlOGLuG00000001278, EPlOGLuG00000001281, EPlOGLuG00000001291, EPlOGLuG00000001292, EPlOGLuG00000001300, EPlOGLuG00000001307, EPlOGLuG00000001309, EPlOGLuG00000001312, EPlOGLuG00000001314, EPlOGLuG00000001315, EPlOGLuG00000001318, EPlOGLuG00000001322, EPlOGLuG00000001323, EPlOGLuG00000001331, EPlOGLuG00000001340, EPlOGLuG00000001342, EPlOGLuG00000001348, EPlOGLuG00000001349, EPlOGLuG00000001355, EPlOGLuG00000001360, EPlOGLuG00000001361, EPlOGLuG00000001362, EPlOGLuG00000001364,
EPlOGLuG00000001379, EPlOGLuG00000001380, EPlOGLuG00000001386, EPlOGLuG00000001388, EPlOGLuG00000001392, EPlOGLuG00000001393, EPlOGLuG00000001394, EPlOGLuG00000001395, EPlOGLuG00000001400, EPlOGLuG00000001404, EPlOGLuG00000001410, EPlOGLuG00000001411, EPlOGLuG00000001412, EPlOGLuG00000001414, EPlOGLuG00000001416, EPlOGLuG00000001417, EPlOGLuG00000001420, EPlOGLuG00000001430, EPlOGLuG00000001431, EPlOGLuG00000001432, EPlOGLuG00000001433, EPlOGLuG00000001434, EPlOGLuG00000001436, EPlOGLuG00000001437, EPlOGLuG00000001442,
EPlOGLuG00000001443, EPlOGLuG00000001446, EPlOGLuG00000001447, EPlOGLuG00000001448, EPlOGLuG00000001449, EPlOGLuG00000001451, EPlOGLuG00000001454, EPlOGLuG00000001455, EPlOGLuG00000001456, EPlOGLuG00000001460, EPlOGLuG00000001461, EPlOGLuG00000001462, EPlOGLuG00000001466, EPlOGLuG00000001471, EPlOGLuG00000001473, EPlOGLuG00000001474, EPlOGLuG00000001476, EPlOGLuG00000001478, EPlOGLuG00000001481, EPlOGLuG00000001482, EPlOGLuG00000001483, EPlOGLuG00000001484, EPlOGLuG00000001486, EPlOGLuG00000001487, EPlOGLuG00000001489,
EPlOGLuG00000001491, EPlOGLuG00000001492, EPlOGLuG00000001493, EPlOGLuG00000001494, EPlOGLuG00000001495, EPlOGLuG00000001497, EPlOGLuG00000001499, EPlOGLuG00000001501, EPlOGLuG00000001503, EPlOGLuG00000001505, EPlOGLuG00000001508, EPlOGLuG00000001509, EPlOGLuG00000001510, EPlOGLuG00000001511, EPlOGLuG00000001514, EPlOGLuG00000001516, EPlOGLuG00000001520, EPlOGLuG00000001522, EPlOGLuG00000001524, EPlOGLuG00000001525, EPlOGLuG00000001526, EPlOGLuG00000001528, EPlOGLuG00000001533, EPlOGLuG00000001534, EPlOGLuG00000001538,
EPlOGLuG00000001539, EPlOGLuG00000001542, EPlOGLuG00000001543, EPlOGLuG00000001548, EPlOGLuG00000001549, EPlOGLuG00000001551, EPlOGLuG00000001554, EPlOGLuG00000001555, EPlOGLuG00000001557, EPlOGLuG00000001558, EPlOGLuG00000001560, EPlOGLuG00000001563, EPlOGLuG00000001567, EPlOGLuG00000001571, EPlOGLuG00000001572, EPlOGLuG00000001577, EPlOGLuG00000001581, EPlOGLuG00000001583, EPlOGLuG00000001589, EPlOGLuG00000001595, EPlOGLuG00000001606, EPlOGLuG00000001609, EPlOGLuG00000001611, EPlOGLuG00000001612, EPlOGLuG00000001615,
EPlOGLuG00000001616, EPlOGLuG00000001624, EPlOGLuG00000001630, EPlOGLuG00000001637, EPlOGLuG00000001638, EPlOGLuG00000001639, EPlOGLuG00000001644, EPlOGLuG00000001645, EPlOGLuG00000001647, EPlOGLuG00000001649, EPlOGLuG00000001650, EPlOGLuG00000001653, EPlOGLuG00000001660, EPlOGLuG00000001661, EPlOGLuG00000001669, EPlOGLuG00000001673, EPlOGLuG00000001679, EPlOGLuG00000001681, EPlOGLuG00000001683, EPlOGLuG00000001693, EPlOGLuG00000001694, EPlOGLuG00000001695, EPlOGLuG00000001696, EPlOGLuG00000001698, EPlOGLuG00000001703,
EPlOGLuG00000001705, EPlOGLuG00000001706, EPlOGLuG00000001707, EPlOGLuG00000001716, EPlOGLuG00000001717, EPlOGLuG00000001718, EPlOGLuG00000001722, EPlOGLuG00000001724, EPlOGLuG00000001727, EPlOGLuG00000001730, EPlOGLuG00000001731, EPlOGLuG00000001738, EPlOGLuG00000001740, EPlOGLuG00000001742, EPlOGLuG00000001743, EPlOGLuG00000001744, EPlOGLuG00000001745, EPlOGLuG00000001746, EPlOGLuG00000001750, EPlOGLuG00000001752, EPlOGLuG00000001754, EPlOGLuG00000001757, EPlOGLuG00000001758, EPlOGLuG00000001761, EPlOGLuG00000001764,
EPlOGLuG00000001766, EPlOGLuG00000001767, EPlOGLuG00000001772, EPlOGLuG00000001773, EPlOGLuG00000001781, EPlOGLuG00000001784, EPlOGLuG00000001787, EPlOGLuG00000001790, EPlOGLuG00000001793, EPlOGLuG00000001795, EPlOGLuG00000001799, EPlOGLuG00000001800, EPlOGLuG00000001805, EPlOGLuG00000001806, EPlOGLuG00000001811, EPlOGLuG00000001813, EPlOGLuG00000001822, EPlOGLuG00000001824, EPlOGLuG00000001825, EPlOGLuG00000001826, EPlOGLuG00000001834, EPlOGLuG00000001835, EPlOGLuG00000001838, EPlOGLuG00000001842, EPlOGLuG00000001845,
EPlOGLuG00000001847, EPlOGLuG00000001851, EPlOGLuG00000001853, EPlOGLuG00000001854, EPlOGLuG00000001855, EPlOGLuG00000001861, EPlOGLuG00000001862, EPlOGLuG00000001867, EPlOGLuG00000001868, EPlOGLuG00000001869, EPlOGLuG00000001872, EPlOGLuG00000001878, EPlOGLuG00000001882, EPlOGLuG00000001883, EPlOGLuG00000001884, EPlOGLuG00000001890, EPlOGLuG00000001892, EPlOGLuG00000001894, EPlOGLuG00000001901, EPlOGLuG00000001906, EPlOGLuG00000001907, EPlOGLuG00000001909, EPlOGLuG00000001912, EPlOGLuG00000001915, EPlOGLuG00000001916,
EPlOGLuG00000001918, EPlOGLuG00000001919, EPlOGLuG00000001920, EPlOGLuG00000001922, EPlOGLuG00000001923, EPlOGLuG00000001924, EPlOGLuG00000001925, EPlOGLuG00000001927, EPlOGLuG00000001931, EPlOGLuG00000001935, EPlOGLuG00000001942, EPlOGLuG00000001943, EPlOGLuG00000001945, EPlOGLuG00000001946, EPlOGLuG00000001947, EPlOGLuG00000001950, EPlOGLuG00000001953, EPlOGLuG00000001955, EPlOGLuG00000001960, EPlOGLuG00000001968, EPlOGLuG00000001969, EPlOGLuG00000001970, EPlOGLuG00000001971, EPlOGLuG00000001973, EPlOGLuG00000001976,
EPlOGLuG00000001979, EPlOGLuG00000001983, EPlOGLuG00000001988, EPlOGLuG00000001992, EPlOGLuG00000001993, EPlOGLuG00000001994, EPlOGLuG00000001995, EPlOGLuG00000002000, EPlOGLuG00000002001, EPlOGLuG00000002002, EPlOGLuG00000002003, EPlOGLuG00000002005, EPlOGLuG00000002007, EPlOGLuG00000002013, EPlOGLuG00000002014, EPlOGLuG00000002018, EPlOGLuG00000002020, EPlOGLuG00000002022, EPlOGLuG00000002023, EPlOGLuG00000002034, EPlOGLuG00000002044, EPlOGLuG00000002045, EPlOGLuG00000002046, EPlOGLuG00000002047, EPlOGLuG00000002049,
EPlOGLuG00000002053, EPlOGLuG00000002055, EPlOGLuG00000002057, EPlOGLuG00000002059, EPlOGLuG00000002060, EPlOGLuG00000002063, EPlOGLuG00000002064, EPlOGLuG00000002066, EPlOGLuG00000002070, EPlOGLuG00000002072, EPlOGLuG00000002073, EPlOGLuG00000002077, EPlOGLuG00000002079, EPlOGLuG00000002080, EPlOGLuG00000002083, EPlOGLuG00000002086, EPlOGLuG00000002087, EPlOGLuG00000002090, EPlOGLuG00000002093, EPlOGLuG00000002095, EPlOGLuG00000002101, EPlOGLuG00000002106, EPlOGLuG00000002111, EPlOGLuG00000002112, EPlOGLuG00000002115,
EPlOGLuG00000002117, EPlOGLuG00000002121, EPlOGLuG00000002128, EPlOGLuG00000002129, EPlOGLuG00000002143, EPlOGLuG00000002154, EPlOGLuG00000002155, EPlOGLuG00000002156, EPlOGLuG00000002157, EPlOGLuG00000002171, EPlOGLuG00000002178, EPlOGLuG00000002179, EPlOGLuG00000002195, EPlOGLuG00000002208, EPlOGLuG00000002210, EPlOGLuG00000002212, EPlOGLuG00000002219, EPlOGLuG00000002226, EPlOGLuG00000002231, EPlOGLuG00000002236, EPlOGLuG00000002239, EPlOGLuG00000002267, EPlOGLuG00000002268, EPlOGLuG00000002276, EPlOGLuG00000002284,
EPlOGLuG00000002288, EPlOGLuG00000002294, EPlOGLuG00000002295, EPlOGLuG00000002298, EPlOGLuG00000002304, EPlOGLuG00000002306, EPlOGLuG00000002308, EPlOGLuG00000002309, EPlOGLuG00000002310, EPlOGLuG00000002314, EPlOGLuG00000002317, EPlOGLuG00000002319, EPlOGLuG00000002323, EPlOGLuG00000002329, EPlOGLuG00000002330, EPlOGLuG00000002335, EPlOGLuG00000002336, EPlOGLuG00000002341, EPlOGLuG00000002348, EPlOGLuG00000002350, EPlOGLuG00000002353, EPlOGLuG00000002355, EPlOGLuG00000002359, EPlOGLuG00000002364, EPlOGLuG00000002367,
EPlOGLuG00000002371, EPlOGLuG00000002374, EPlOGLuG00000002382, EPlOGLuG00000002386, EPlOGLuG00000002392, EPlOGLuG00000002400, EPlOGLuG00000002402, EPlOGLuG00000002406, EPlOGLuG00000002410, EPlOGLuG00000002411, EPlOGLuG00000002412, EPlOGLuG00000002417, EPlOGLuG00000002418, EPlOGLuG00000002420, EPlOGLuG00000002423, EPlOGLuG00000002429, EPlOGLuG00000002446, EPlOGLuG00000002464, EPlOGLuG00000002468, EPlOGLuG00000002469, EPlOGLuG00000002471, EPlOGLuG00000002475, EPlOGLuG00000002476, EPlOGLuG00000002479, EPlOGLuG00000002480,
EPlOGLuG00000002481, EPlOGLuG00000002486, EPlOGLuG00000002487, EPlOGLuG00000002491, EPlOGLuG00000002493, EPlOGLuG00000002500, EPlOGLuG00000002502, EPlOGLuG00000002504, EPlOGLuG00000002505, EPlOGLuG00000002506, EPlOGLuG00000002507, EPlOGLuG00000002510, EPlOGLuG00000002515, EPlOGLuG00000002535, EPlOGLuG00000002538, EPlOGLuG00000002542, EPlOGLuG00000002547, EPlOGLuG00000002551, EPlOGLuG00000002553, EPlOGLuG00000002554, EPlOGLuG00000002555, EPlOGLuG00000002570, EPlOGLuG00000002573, EPlOGLuG00000002578, EPlOGLuG00000002580,
EPlOGLuG00000002584, EPlOGLuG00000002592, EPlOGLuG00000002601, EPlOGLuG00000002605, EPlOGLuG00000002608, EPlOGLuG00000002613, EPlOGLuG00000002619, EPlOGLuG00000002630, EPlOGLuG00000002643, EPlOGLuG00000002653, EPlOGLuG00000002660, EPlOGLuG00000002661, EPlOGLuG00000002665, EPlOGLuG00000002678, EPlOGLuG00000002681, EPlOGLuG00000002688, EPlOGLuG00000002696, EPlOGLuG00000002702, EPlOGLuG00000002708, EPlOGLuG00000002736, EPlOGLuG00000002742, EPlOGLuG00000002743, EPlOGLuG00000002745, EPlOGLuG00000002747, EPlOGLuG00000002750,
EPlOGLuG00000002766, EPlOGLuG00000002769, EPlOGLuG00000002773, EPlOGLuG00000002777, EPlOGLuG00000002778, EPlOGLuG00000002782, EPlOGLuG00000002786, EPlOGLuG00000002788, EPlOGLuG00000002789, EPlOGLuG00000002794, EPlOGLuG00000002799, EPlOGLuG00000002800, EPlOGLuG00000002805, EPlOGLuG00000002809, EPlOGLuG00000002814, EPlOGLuG00000002829, EPlOGLuG00000002835, EPlOGLuG00000002838, EPlOGLuG00000002839, EPlOGLuG00000002854, EPlOGLuG00000002856, EPlOGLuG00000002864, EPlOGLuG00000002866, EPlOGLuG00000002873, EPlOGLuG00000002878,
EPlOGLuG00000002879, EPlOGLuG00000002880, EPlOGLuG00000002883, EPlOGLuG00000002889, EPlOGLuG00000002890, EPlOGLuG00000002891, EPlOGLuG00000002892, EPlOGLuG00000002901, EPlOGLuG00000002907, EPlOGLuG00000002908, EPlOGLuG00000002911, EPlOGLuG00000002919, EPlOGLuG00000002930, EPlOGLuG00000002935, EPlOGLuG00000002940, EPlOGLuG00000002942, EPlOGLuG00000002951, EPlOGLuG00000002960, EPlOGLuG00000002961, EPlOGLuG00000002962, EPlOGLuG00000002963, EPlOGLuG00000002964, EPlOGLuG00000002965, EPlOGLuG00000002974, EPlOGLuG00000002981,
EPlOGLuG00000002982, EPlOGLuG00000002983, EPlOGLuG00000002985, EPlOGLuG00000002988, EPlOGLuG00000002990, EPlOGLuG00000002991, EPlOGLuG00000002992, EPlOGLuG00000002993, EPlOGLuG00000002994, EPlOGLuG00000002995, EPlOGLuG00000002999, EPlOGLuG00000003004, EPlOGLuG00000003006, EPlOGLuG00000003007, EPlOGLuG00000003010, EPlOGLuG00000003012, EPlOGLuG00000003013, EPlOGLuG00000003014, EPlOGLuG00000003016, EPlOGLuG00000003064, EPlOGLuG00000003075, EPlOGLuG00000003076, EPlOGLuG00000003082, EPlOGLuG00000003091, EPlOGLuG00000003095,
EPlOGLuG00000003097, EPlOGLuG00000003100, EPlOGLuG00000003101, EPlOGLuG00000003104, EPlOGLuG00000003110, EPlOGLuG00000003111, EPlOGLuG00000003112, EPlOGLuG00000003114, EPlOGLuG00000003116, EPlOGLuG00000003117, EPlOGLuG00000003118, EPlOGLuG00000003121, EPlOGLuG00000003124, EPlOGLuG00000003125, EPlOGLuG00000003128, EPlOGLuG00000003129, EPlOGLuG00000003130, EPlOGLuG00000003131, EPlOGLuG00000003134, EPlOGLuG00000003135, EPlOGLuG00000003139, EPlOGLuG00000003145, EPlOGLuG00000003146, EPlOGLuG00000003151, EPlOGLuG00000003152,
EPlOGLuG00000003153, EPlOGLuG00000003154, EPlOGLuG00000003160, EPlOGLuG00000003163, EPlOGLuG00000003164, EPlOGLuG00000003168, EPlOGLuG00000003169, EPlOGLuG00000003170, EPlOGLuG00000003172, EPlOGLuG00000003187, EPlOGLuG00000003189, EPlOGLuG00000003190, EPlOGLuG00000003191, EPlOGLuG00000003193, EPlOGLuG00000003194, EPlOGLuG00000003198, EPlOGLuG00000003200, EPlOGLuG00000003201, EPlOGLuG00000003203, EPlOGLuG00000003204, EPlOGLuG00000003205, EPlOGLuG00000003213, EPlOGLuG00000003215, EPlOGLuG00000003220, EPlOGLuG00000003221,
EPlOGLuG00000003223, EPlOGLuG00000003224, EPlOGLuG00000003225, EPlOGLuG00000003226, EPlOGLuG00000003231, EPlOGLuG00000003232, EPlOGLuG00000003234, EPlOGLuG00000003237, EPlOGLuG00000003239, EPlOGLuG00000003240, EPlOGLuG00000003241, EPlOGLuG00000003243, EPlOGLuG00000003264, EPlOGLuG00000003276, EPlOGLuG00000003278, EPlOGLuG00000003279, EPlOGLuG00000003283, EPlOGLuG00000003287, EPlOGLuG00000003292, EPlOGLuG00000003296, EPlOGLuG00000003300, EPlOGLuG00000003304, EPlOGLuG00000003305, EPlOGLuG00000003309, EPlOGLuG00000003311,
EPlOGLuG00000003313, EPlOGLuG00000003314, EPlOGLuG00000003315, EPlOGLuG00000003316, EPlOGLuG00000003324, EPlOGLuG00000003331, EPlOGLuG00000003332, EPlOGLuG00000003337, EPlOGLuG00000003340, EPlOGLuG00000003343, EPlOGLuG00000003345, EPlOGLuG00000003347, EPlOGLuG00000003352, EPlOGLuG00000003353, EPlOGLuG00000003357, EPlOGLuG00000003358, EPlOGLuG00000003359, EPlOGLuG00000003364, EPlOGLuG00000003365, EPlOGLuG00000003366, EPlOGLuG00000003367, EPlOGLuG00000003368, EPlOGLuG00000003369, EPlOGLuG00000003372, EPlOGLuG00000003376,
EPlOGLuG00000003383, EPlOGLuG00000003387, EPlOGLuG00000003388, EPlOGLuG00000003389, EPlOGLuG00000003395, EPlOGLuG00000003396, EPlOGLuG00000003403, EPlOGLuG00000003405, EPlOGLuG00000003408, EPlOGLuG00000003409, EPlOGLuG00000003411, EPlOGLuG00000003412, EPlOGLuG00000003416, EPlOGLuG00000003424, EPlOGLuG00000003425, EPlOGLuG00000003430, EPlOGLuG00000003431, EPlOGLuG00000003433, EPlOGLuG00000003434, EPlOGLuG00000003439, EPlOGLuG00000003441, EPlOGLuG00000003446, EPlOGLuG00000003447, EPlOGLuG00000003448, EPlOGLuG00000003449,
EPlOGLuG00000003450, EPlOGLuG00000003463, EPlOGLuG00000003464, EPlOGLuG00000003465, EPlOGLuG00000003466, EPlOGLuG00000003468, EPlOGLuG00000003469, EPlOGLuG00000003470, EPlOGLuG00000003473, EPlOGLuG00000003474, EPlOGLuG00000003475, EPlOGLuG00000003477, EPlOGLuG00000003478, EPlOGLuG00000003479, EPlOGLuG00000003481, EPlOGLuG00000003483, EPlOGLuG00000003484, EPlOGLuG00000003487, EPlOGLuG00000003489, EPlOGLuG00000003491, EPlOGLuG00000003495, EPlOGLuG00000003496, EPlOGLuG00000003497, EPlOGLuG00000003499, EPlOGLuG00000003500,
EPlOGLuG00000003503, EPlOGLuG00000003505, EPlOGLuG00000003506, EPlOGLuG00000003507, EPlOGLuG00000003510, EPlOGLuG00000003511, EPlOGLuG00000003514, EPlOGLuG00000003515, EPlOGLuG00000003517, EPlOGLuG00000003521, EPlOGLuG00000003522, EPlOGLuG00000003523, EPlOGLuG00000003525, EPlOGLuG00000003527, EPlOGLuG00000003528, EPlOGLuG00000003531, EPlOGLuG00000003532, EPlOGLuG00000003533, EPlOGLuG00000003534, EPlOGLuG00000003536, EPlOGLuG00000003537, EPlOGLuG00000003544, EPlOGLuG00000003546, EPlOGLuG00000003550, EPlOGLuG00000003552,
EPlOGLuG00000003553, EPlOGLuG00000003554, EPlOGLuG00000003557, EPlOGLuG00000003566, OGLUM01G00010, OGLUM01G00050, OGLUM01G00060, OGLUM01G00070, OGLUM01G00090, OGLUM01G00110, OGLUM01G00120, OGLUM01G00150, OGLUM01G00170, OGLUM01G00200, OGLUM01G00210, OGLUM01G00250, OGLUM01G00280, OGLUM01G00290, OGLUM01G00300, OGLUM01G00330, OGLUM01G00340, OGLUM01G00400, OGLUM01G00440, OGLUM01G00500, OGLUM01G00510,
OGLUM01G00520, OGLUM01G00530, OGLUM01G00550, OGLUM01G00560, OGLUM01G00580, OGLUM01G00600, OGLUM01G00610, OGLUM01G00630, OGLUM01G00640, OGLUM01G00660, OGLUM01G00670, OGLUM01G00680, OGLUM01G00730, OGLUM01G00770, OGLUM01G00790, OGLUM01G00860, OGLUM01G00870, OGLUM01G00880, OGLUM01G00890, OGLUM01G00930, OGLUM01G01000, OGLUM01G01060, OGLUM01G01070, OGLUM01G01170, OGLUM01G01180,
OGLUM01G01190, OGLUM01G01200, OGLUM01G01250, OGLUM01G01260, OGLUM01G01270, OGLUM01G01300, OGLUM01G01310, OGLUM01G01330, OGLUM01G01340, OGLUM01G01360, OGLUM01G01370, OGLUM01G01410, OGLUM01G01440, OGLUM01G01470, OGLUM01G01490, OGLUM01G01500, OGLUM01G01520, OGLUM01G01540, OGLUM01G01550, OGLUM01G01590, OGLUM01G01600, OGLUM01G01620, OGLUM01G01640, OGLUM01G01650, OGLUM01G01750,
OGLUM01G01770, OGLUM01G01790, OGLUM01G01850, OGLUM01G01860, OGLUM01G01880, OGLUM01G01960, OGLUM01G02050, OGLUM01G02080, OGLUM01G02140, OGLUM01G02190, OGLUM01G02230, OGLUM01G02260, OGLUM01G02270, OGLUM01G02290, OGLUM01G02350, OGLUM01G02370, OGLUM01G02410, OGLUM01G02420, OGLUM01G02430, OGLUM01G02440, OGLUM01G02460, OGLUM01G02560, OGLUM01G02600, OGLUM01G02610, OGLUM01G02670,
OGLUM01G02780, OGLUM01G02790, OGLUM01G02820, OGLUM01G02860, OGLUM01G02880, OGLUM01G02960, OGLUM01G02970, OGLUM01G02980, OGLUM01G02990, OGLUM01G03000, OGLUM01G03010, OGLUM01G03050, OGLUM01G03060, OGLUM01G03070, OGLUM01G03110, OGLUM01G03160, OGLUM01G03170, OGLUM01G03180, OGLUM01G03190, OGLUM01G03240, OGLUM01G03260, OGLUM01G03270, OGLUM01G03280, OGLUM01G03290, OGLUM01G03360,
OGLUM01G03370, OGLUM01G03390, OGLUM01G03410, OGLUM01G03510, OGLUM01G03520, OGLUM01G03550, OGLUM01G03560, OGLUM01G03570, OGLUM01G03630, OGLUM01G03660, OGLUM01G03670, OGLUM01G03720, OGLUM01G03730, OGLUM01G03770, OGLUM01G03860, OGLUM01G03890, OGLUM01G03930, OGLUM01G03940, OGLUM01G04000, OGLUM01G04010, OGLUM01G04040, OGLUM01G04050, OGLUM01G04140, OGLUM01G04160, OGLUM01G04180,
OGLUM01G04260, OGLUM01G04290, OGLUM01G04300, OGLUM01G04310, OGLUM01G04320, OGLUM01G04330, OGLUM01G04340, OGLUM01G04350, OGLUM01G04480, OGLUM01G04520, OGLUM01G04540, OGLUM01G04550, OGLUM01G04610, OGLUM01G04680, OGLUM01G04690, OGLUM01G04710, OGLUM01G04720, OGLUM01G04740, OGLUM01G04750, OGLUM01G04760, OGLUM01G04770, OGLUM01G04790, OGLUM01G04800, OGLUM01G04810, OGLUM01G04820,
OGLUM01G04830, OGLUM01G04910, OGLUM01G04920, OGLUM01G04950, OGLUM01G04970, OGLUM01G04990, OGLUM01G05010, OGLUM01G05100, OGLUM01G05110, OGLUM01G05120, OGLUM01G05150, OGLUM01G05200, OGLUM01G05220, OGLUM01G05260, OGLUM01G05380, OGLUM01G05400, OGLUM01G05410, OGLUM01G05430, OGLUM01G05440, OGLUM01G05460, OGLUM01G05470, OGLUM01G05500, OGLUM01G05510, OGLUM01G05520, OGLUM01G05610,
OGLUM01G05640, OGLUM01G05670, OGLUM01G05690, OGLUM01G05700, OGLUM01G05720, OGLUM01G05730, OGLUM01G05800, OGLUM01G05820, OGLUM01G05830, OGLUM01G05840, OGLUM01G05850, OGLUM01G05860, OGLUM01G05890, OGLUM01G05930, OGLUM01G05950, OGLUM01G05960, OGLUM01G05970, OGLUM01G05980, OGLUM01G05990, OGLUM01G06010, OGLUM01G06020, OGLUM01G06030, OGLUM01G06040, OGLUM01G06050, OGLUM01G06060,
OGLUM01G06100, OGLUM01G06150, OGLUM01G06190, OGLUM01G06220, OGLUM01G06230, OGLUM01G06250, OGLUM01G06260, OGLUM01G06290, OGLUM01G06310, OGLUM01G06330, OGLUM01G06340, OGLUM01G06390, OGLUM01G06410, OGLUM01G06430, OGLUM01G06460, OGLUM01G06480, OGLUM01G06500, OGLUM01G06510, OGLUM01G06570, OGLUM01G06580, OGLUM01G06590, OGLUM01G06610, OGLUM01G06620, OGLUM01G06630, OGLUM01G06640,
OGLUM01G06660, OGLUM01G06670, OGLUM01G06680, OGLUM01G06700, OGLUM01G06710, OGLUM01G06750, OGLUM01G06770, OGLUM01G06790, OGLUM01G06850, OGLUM01G06930, OGLUM01G07010, OGLUM01G07130, OGLUM01G07140, OGLUM01G07260, OGLUM01G07270, OGLUM01G07280, OGLUM01G07330, OGLUM01G07350, OGLUM01G07420, OGLUM01G07450, OGLUM01G07470, OGLUM01G07490, OGLUM01G07510, OGLUM01G07520, OGLUM01G07600,
OGLUM01G07630, OGLUM01G07640, OGLUM01G07700, OGLUM01G07720, OGLUM01G07780, OGLUM01G07800, OGLUM01G07820, OGLUM01G07830, OGLUM01G07850, OGLUM01G07880, OGLUM01G07910, OGLUM01G07930, OGLUM01G07960, OGLUM01G07970, OGLUM01G08020, OGLUM01G08030, OGLUM01G08050, OGLUM01G08080, OGLUM01G08160, OGLUM01G08180, OGLUM01G08190, OGLUM01G08210, OGLUM01G08240, OGLUM01G08270, OGLUM01G08280,
OGLUM01G08310, OGLUM01G08320, OGLUM01G08330, OGLUM01G08340, OGLUM01G08350, OGLUM01G08400, OGLUM01G08520, OGLUM01G08530, OGLUM01G08540, OGLUM01G08550, OGLUM01G08570, OGLUM01G08580, OGLUM01G08600, OGLUM01G08610, OGLUM01G08650, OGLUM01G08760, OGLUM01G08780, OGLUM01G08820, OGLUM01G08830, OGLUM01G08880, OGLUM01G08910, OGLUM01G08920, OGLUM01G08960, OGLUM01G08970, OGLUM01G09000,
OGLUM01G09020, OGLUM01G09060, OGLUM01G09130, OGLUM01G09170, OGLUM01G09250, OGLUM01G09280, OGLUM01G09290, OGLUM01G09300, OGLUM01G09320, OGLUM01G09380, OGLUM01G09410, OGLUM01G09470, OGLUM01G09480, OGLUM01G09490, OGLUM01G09550, OGLUM01G09610, OGLUM01G09620, OGLUM01G09650, OGLUM01G09660, OGLUM01G09670, OGLUM01G09730, OGLUM01G09770, OGLUM01G09800, OGLUM01G09810, OGLUM01G09880,
OGLUM01G09940, OGLUM01G09950, OGLUM01G10020, OGLUM01G10030, OGLUM01G10120, OGLUM01G10130, OGLUM01G10180, OGLUM01G10240, OGLUM01G10350, OGLUM01G10370, OGLUM01G10380, OGLUM01G10440, OGLUM01G10460, OGLUM01G10490, OGLUM01G10500, OGLUM01G10510, OGLUM01G10530, OGLUM01G10620, OGLUM01G10630, OGLUM01G10640, OGLUM01G10650, OGLUM01G10770, OGLUM01G10800, OGLUM01G10810, OGLUM01G10870,
OGLUM01G10890, OGLUM01G10910, OGLUM01G10940, OGLUM01G10950, OGLUM01G10960, OGLUM01G10990, OGLUM01G11050, OGLUM01G11140, OGLUM01G11150, OGLUM01G11210, OGLUM01G11250, OGLUM01G11310, OGLUM01G11330, OGLUM01G11380, OGLUM01G11390, OGLUM01G11410, OGLUM01G11420, OGLUM01G11430, OGLUM01G11440, OGLUM01G11490, OGLUM01G11510, OGLUM01G11530, OGLUM01G11550, OGLUM01G11700, OGLUM01G11730,
OGLUM01G11760, OGLUM01G11800, OGLUM01G11840, OGLUM01G11850, OGLUM01G11880, OGLUM01G11910, OGLUM01G11920, OGLUM01G11930, OGLUM01G11940, OGLUM01G11950, OGLUM01G11960, OGLUM01G11970, OGLUM01G11980, OGLUM01G12010, OGLUM01G12110, OGLUM01G12120, OGLUM01G12190, OGLUM01G12200, OGLUM01G12210, OGLUM01G12230, OGLUM01G12240, OGLUM01G12270, OGLUM01G12300, OGLUM01G12320, OGLUM01G12340,
OGLUM01G12350, OGLUM01G12380, OGLUM01G12400, OGLUM01G12440, OGLUM01G12460, OGLUM01G12510, OGLUM01G12520, OGLUM01G12530, OGLUM01G12560, OGLUM01G12590, OGLUM01G12650, OGLUM01G12680, OGLUM01G12700, OGLUM01G12760, OGLUM01G12820, OGLUM01G12830, OGLUM01G12850, OGLUM01G12870, OGLUM01G12880, OGLUM01G12890, OGLUM01G12980, OGLUM01G13000, OGLUM01G13040, OGLUM01G13050, OGLUM01G13060,
OGLUM01G13070, OGLUM01G13110, OGLUM01G13120, OGLUM01G13130, OGLUM01G13140, OGLUM01G13150, OGLUM01G13160, OGLUM01G13220, OGLUM01G13270, OGLUM01G13330, OGLUM01G13360, OGLUM01G13410, OGLUM01G13420, OGLUM01G13430, OGLUM01G13450, OGLUM01G13480, OGLUM01G13500, OGLUM01G13510, OGLUM01G13540, OGLUM01G13600, OGLUM01G13610, OGLUM01G13630, OGLUM01G13660, OGLUM01G13730, OGLUM01G13750
